A KEGG organism pathway
Organism: Chionomys nivalis (European snow vole) (Eukaryotes > Animals > Mammals > Rodents)
Derived from the reference map by orthology, which does not show that the pathway is active here.
Only part of this genome's gene assignments is listed here.

[Reaction sequence 1]
(1) Palmitoyl-CoA => trans-Hexadec-2-enoyl-CoA. Palmitoyl-CoA + FAD <=> trans-Hexadec-2-enoyl-CoA + FADH2 (R01279, EC 1.3.3.6, 1.3.8.7, 1.3.8.8, 1.3.8.9). Catalysed by acyl-CoA oxidase: Acox3 (130875952), Acox1 (130877423); acyl-CoA dehydrogenase: Acadm (130889528); long-chain-acyl-CoA dehydrogenase: Acadl (130870537); very long chain acyl-CoA dehydrogenase: Acadvl (130876989).
(2) trans-Hexadec-2-enoyl-CoA <=> (S)-3-Hydroxyhexadecanoyl-CoA. (S)-3-Hydroxyhexadecanoyl-CoA <=> trans-Hexadec-2-enoyl-CoA + H2O (R04738, EC 4.2.1.17). Catalysed by enoyl-CoA hydratase: Echs1 (130879817); enoyl-CoA hydratase / 3-hydroxyacyl-CoA dehydrogenase / 3,2-trans-enoyl-CoA isomerase: Ehhadh (130871257); enoyl-CoA hydratase / long-chain 3-hydroxyacyl-CoA dehydrogenase: Hadha (130873641).
(3) (S)-3-Hydroxyhexadecanoyl-CoA <=> 3-Oxopalmitoyl-CoA. (S)-3-Hydroxyhexadecanoyl-CoA + NAD+ <=> 3-Oxopalmitoyl-CoA + NADH + H+ (R04737, EC 1.1.1.211, 1.1.1.35). Catalysed by 3-hydroxyacyl-CoA dehydrogenase: Hadh (130889551); enoyl-CoA hydratase / 3-hydroxyacyl-CoA dehydrogenase / 3,2-trans-enoyl-CoA isomerase: Ehhadh; enoyl-CoA hydratase / long-chain 3-hydroxyacyl-CoA dehydrogenase: Hadha.
(4) 3-Oxopalmitoyl-CoA <=> Tetradecanoyl-CoA + Acetyl-CoA. Tetradecanoyl-CoA + Acetyl-CoA <=> CoA + 3-Oxopalmitoyl-CoA (R03991, EC 2.3.1.16). Catalysed by acetyl-CoA acyltransferase 2: Acaa2 (130886753); acetyl-CoA acyltransferase: Hadhb (130873649); acetyl-CoA acyltransferase 1: Acaa1 (130873650), 130873657.
(5) Tetradecanoyl-CoA => trans-Tetradec-2-enoyl-CoA. Tetradecanoyl-CoA + FAD <=> trans-Tetradec-2-enoyl-CoA + FADH2 (R03990, EC 1.3.3.6, 1.3.8.7, 1.3.8.8, 1.3.8.9). Catalysed by acyl-CoA oxidase: Acox3, Acox1; acyl-CoA dehydrogenase: Acadm; long-chain-acyl-CoA dehydrogenase: Acadl; very long chain acyl-CoA dehydrogenase: Acadvl.
(6) trans-Tetradec-2-enoyl-CoA <=> (S)-3-Hydroxytetradecanoyl-CoA. (S)-3-Hydroxytetradecanoyl-CoA <=> trans-Tetradec-2-enoyl-CoA + H2O (R04740, EC 4.2.1.17). Catalysed by enoyl-CoA hydratase: Echs1; enoyl-CoA hydratase / 3-hydroxyacyl-CoA dehydrogenase / 3,2-trans-enoyl-CoA isomerase: Ehhadh; enoyl-CoA hydratase / long-chain 3-hydroxyacyl-CoA dehydrogenase: Hadha.
(7) (S)-3-Hydroxytetradecanoyl-CoA <=> 3-Oxotetradecanoyl-CoA. (S)-3-Hydroxytetradecanoyl-CoA + NAD+ <=> 3-Oxotetradecanoyl-CoA + NADH (R04739, EC 1.1.1.211, 1.1.1.35). Catalysed by 3-hydroxyacyl-CoA dehydrogenase: Hadh; enoyl-CoA hydratase / 3-hydroxyacyl-CoA dehydrogenase / 3,2-trans-enoyl-CoA isomerase: Ehhadh; enoyl-CoA hydratase / long-chain 3-hydroxyacyl-CoA dehydrogenase: Hadha.
(8) 3-Oxotetradecanoyl-CoA <=> Lauroyl-CoA + Acetyl-CoA. Lauroyl-CoA + Acetyl-CoA <=> CoA + 3-Oxotetradecanoyl-CoA (R03858, EC 2.3.1.16). Catalysed by acetyl-CoA acyltransferase 2: Acaa2; acetyl-CoA acyltransferase: Hadhb; acetyl-CoA acyltransferase 1: Acaa1, 130873657.
(9) Lauroyl-CoA => 2-trans-Dodecenoyl-CoA. Lauroyl-CoA + FAD <=> 2-trans-Dodecenoyl-CoA + FADH2 (R03857, EC 1.3.3.6, 1.3.8.7, 1.3.8.8). Catalysed by acyl-CoA oxidase: Acox3, Acox1; acyl-CoA dehydrogenase: Acadm; long-chain-acyl-CoA dehydrogenase: Acadl.
(10) 2-trans-Dodecenoyl-CoA <=> (S)-3-Hydroxydodecanoyl-CoA. (S)-3-Hydroxydodecanoyl-CoA <=> 2-trans-Dodecenoyl-CoA + H2O (R04170, EC 4.2.1.17). Catalysed by enoyl-CoA hydratase: Echs1; enoyl-CoA hydratase / 3-hydroxyacyl-CoA dehydrogenase / 3,2-trans-enoyl-CoA isomerase: Ehhadh; enoyl-CoA hydratase / long-chain 3-hydroxyacyl-CoA dehydrogenase: Hadha.
(11) (S)-3-Hydroxydodecanoyl-CoA <=> 3-Oxododecanoyl-CoA. (S)-3-Hydroxydodecanoyl-CoA + NAD+ <=> 3-Oxododecanoyl-CoA + NADH + H+ (R04741, EC 1.1.1.211, 1.1.1.35). Catalysed by 3-hydroxyacyl-CoA dehydrogenase: Hadh; enoyl-CoA hydratase / 3-hydroxyacyl-CoA dehydrogenase / 3,2-trans-enoyl-CoA isomerase: Ehhadh; enoyl-CoA hydratase / long-chain 3-hydroxyacyl-CoA dehydrogenase: Hadha.
(12) 3-Oxododecanoyl-CoA <=> Decanoyl-CoA + Acetyl-CoA. Decanoyl-CoA + Acetyl-CoA <=> CoA + 3-Oxododecanoyl-CoA (R04742, EC 2.3.1.16). Catalysed by acetyl-CoA acyltransferase 2: Acaa2; acetyl-CoA acyltransferase: Hadhb; acetyl-CoA acyltransferase 1: Acaa1, 130873657.
(13) Decanoyl-CoA => trans-Dec-2-enoyl-CoA. Decanoyl-CoA + FAD <=> trans-Dec-2-enoyl-CoA + FADH2 (R04754, EC 1.3.3.6, 1.3.8.7, 1.3.8.8). Catalysed by acyl-CoA oxidase: Acox3, Acox1; acyl-CoA dehydrogenase: Acadm; long-chain-acyl-CoA dehydrogenase: Acadl.
(14) trans-Dec-2-enoyl-CoA <=> (S)-Hydroxydecanoyl-CoA. (S)-Hydroxydecanoyl-CoA <=> trans-Dec-2-enoyl-CoA + H2O (R04744, EC 4.2.1.17). Catalysed by enoyl-CoA hydratase: Echs1; enoyl-CoA hydratase / 3-hydroxyacyl-CoA dehydrogenase / 3,2-trans-enoyl-CoA isomerase: Ehhadh; enoyl-CoA hydratase / long-chain 3-hydroxyacyl-CoA dehydrogenase: Hadha.
(15) (S)-Hydroxydecanoyl-CoA <=> 3-Oxodecanoyl-CoA. (S)-Hydroxydecanoyl-CoA + NAD+ <=> 3-Oxodecanoyl-CoA + NADH + H+ (R04743, EC 1.1.1.211, 1.1.1.35). Catalysed by 3-hydroxyacyl-CoA dehydrogenase: Hadh; enoyl-CoA hydratase / 3-hydroxyacyl-CoA dehydrogenase / 3,2-trans-enoyl-CoA isomerase: Ehhadh; enoyl-CoA hydratase / long-chain 3-hydroxyacyl-CoA dehydrogenase: Hadha.
(16) 3-Oxodecanoyl-CoA <=> Octanoyl-CoA + Acetyl-CoA. Octanoyl-CoA + Acetyl-CoA <=> CoA + 3-Oxodecanoyl-CoA (R03778, EC 2.3.1.16). Catalysed by acetyl-CoA acyltransferase 2: Acaa2; acetyl-CoA acyltransferase: Hadhb; acetyl-CoA acyltransferase 1: Acaa1, 130873657.
(17) Octanoyl-CoA => trans-Oct-2-enoyl-CoA. Octanoyl-CoA + FAD <=> trans-Oct-2-enoyl-CoA + FADH2 (R03777, EC 1.3.3.6, 1.3.8.7, 1.3.8.8). Catalysed by acyl-CoA oxidase: Acox3, Acox1; acyl-CoA dehydrogenase: Acadm; long-chain-acyl-CoA dehydrogenase: Acadl.
(18) trans-Oct-2-enoyl-CoA <=> (S)-3-Hydroxyoctanoyl-CoA. (S)-3-Hydroxyoctanoyl-CoA <=> trans-Oct-2-enoyl-CoA + H2O (R04746, EC 4.2.1.17). Catalysed by enoyl-CoA hydratase: Echs1; enoyl-CoA hydratase / 3-hydroxyacyl-CoA dehydrogenase / 3,2-trans-enoyl-CoA isomerase: Ehhadh; enoyl-CoA hydratase / long-chain 3-hydroxyacyl-CoA dehydrogenase: Hadha.
(19) (S)-3-Hydroxyoctanoyl-CoA <=> 3-Oxooctanoyl-CoA. (S)-3-Hydroxyoctanoyl-CoA + NAD+ <=> 3-Oxooctanoyl-CoA + NADH + H+ (R04745, EC 1.1.1.211, 1.1.1.35). Catalysed by 3-hydroxyacyl-CoA dehydrogenase: Hadh; enoyl-CoA hydratase / 3-hydroxyacyl-CoA dehydrogenase / 3,2-trans-enoyl-CoA isomerase: Ehhadh; enoyl-CoA hydratase / long-chain 3-hydroxyacyl-CoA dehydrogenase: Hadha.
(20) 3-Oxooctanoyl-CoA <=> Hexanoyl-CoA + Acetyl-CoA. Hexanoyl-CoA + Acetyl-CoA <=> CoA + 3-Oxooctanoyl-CoA (R04747, EC 2.3.1.16). Catalysed by acetyl-CoA acyltransferase 2: Acaa2; acetyl-CoA acyltransferase: Hadhb; acetyl-CoA acyltransferase 1: Acaa1, 130873657.
(21) Hexanoyl-CoA => trans-Hex-2-enoyl-CoA. Hexanoyl-CoA + FAD <=> trans-Hex-2-enoyl-CoA + FADH2 (R04751, EC 1.3.3.6, 1.3.8.1, 1.3.8.5, 1.3.8.7, 1.3.8.8). Catalysed by acyl-CoA oxidase: Acox3, Acox1; butyryl-CoA dehydrogenase: Acads (130870918); acyl-CoA dehydrogenase: Acadm; long-chain-acyl-CoA dehydrogenase: Acadl; short-chain 2-methylacyl-CoA dehydrogenase: Acadsb (130879524).
(22) trans-Hex-2-enoyl-CoA <=> (S)-Hydroxyhexanoyl-CoA. (S)-Hydroxyhexanoyl-CoA <=> trans-Hex-2-enoyl-CoA + H2O (R04749, EC 4.2.1.17). Catalysed by enoyl-CoA hydratase: Echs1; enoyl-CoA hydratase / 3-hydroxyacyl-CoA dehydrogenase / 3,2-trans-enoyl-CoA isomerase: Ehhadh; enoyl-CoA hydratase / long-chain 3-hydroxyacyl-CoA dehydrogenase: Hadha.
(23) (S)-Hydroxyhexanoyl-CoA <=> 3-Oxohexanoyl-CoA. (S)-Hydroxyhexanoyl-CoA + NAD+ <=> 3-Oxohexanoyl-CoA + NADH + H+ (R04748, EC 1.1.1.211, 1.1.1.35). Catalysed by 3-hydroxyacyl-CoA dehydrogenase: Hadh; enoyl-CoA hydratase / 3-hydroxyacyl-CoA dehydrogenase / 3,2-trans-enoyl-CoA isomerase: Ehhadh; enoyl-CoA hydratase / long-chain 3-hydroxyacyl-CoA dehydrogenase: Hadha.
(24) 3-Oxohexanoyl-CoA <=> Butanoyl-CoA + Acetyl-CoA. Acetyl-CoA + Butanoyl-CoA <=> CoA + 3-Oxohexanoyl-CoA (R01177, EC 2.3.1.16). Catalysed by acetyl-CoA acyltransferase 2: Acaa2; acetyl-CoA acyltransferase: Hadhb; acetyl-CoA acyltransferase 1: Acaa1, 130873657.
(25) Butanoyl-CoA => Crotonoyl-CoA. Butanoyl-CoA + FAD <=> FADH2 + Crotonoyl-CoA (R01175, EC 1.3.3.6, 1.3.8.1, 1.3.8.7). Catalysed by acyl-CoA oxidase: Acox3, Acox1; butyryl-CoA dehydrogenase: Acads; acyl-CoA dehydrogenase: Acadm; short-chain 2-methylacyl-CoA dehydrogenase: Acadsb.
(26) Crotonoyl-CoA <=> (S)-3-Hydroxybutanoyl-CoA. (S)-3-Hydroxybutanoyl-CoA <=> Crotonoyl-CoA + H2O (R03026, EC 4.2.1.17). Catalysed by enoyl-CoA hydratase: Echs1; enoyl-CoA hydratase / 3-hydroxyacyl-CoA dehydrogenase / 3,2-trans-enoyl-CoA isomerase: Ehhadh; enoyl-CoA hydratase / long-chain 3-hydroxyacyl-CoA dehydrogenase: Hadha.
(27) (S)-3-Hydroxybutanoyl-CoA <=> Acetoacetyl-CoA. (S)-3-Hydroxybutanoyl-CoA + NAD+ <=> Acetoacetyl-CoA + NADH + H+ (R01975, EC 1.1.1.35). Catalysed by 3-hydroxyacyl-CoA dehydrogenase: Hadh; enoyl-CoA hydratase / 3-hydroxyacyl-CoA dehydrogenase / 3,2-trans-enoyl-CoA isomerase: Ehhadh.
(28) Acetoacetyl-CoA <=> Acetyl-CoA. 2 Acetyl-CoA <=> CoA + Acetoacetyl-CoA (R00238, EC 2.3.1.16). Catalysed by acetyl-CoA acyltransferase 2: Acaa2; acetyl-CoA acyltransferase: Hadhb; acetyl-CoA acyltransferase 1: Acaa1, 130873657.

[Further reactions]
  Hexadecanoic acid <=> Palmitoyl-CoA. ATP + Hexadecanoic acid + CoA <=> AMP + Palmitoyl-CoA + Diphosphate (R01280, EC 6.2.1.3). Catalysed by long-chain-fatty-acid---CoA ligase: Acsl1 (130862656), Acsl3 (130866436), Acsl6 (130878670), Acsl5 (130879588); long-chain-fatty-acid---CoA ligase: Acsbg1 (130873075), Acsbg2 (130876455).
  L-Palmitoylcarnitine => Palmitoyl-CoA. Palmitoyl-CoA + L-Carnitine <=> CoA + L-Palmitoylcarnitine (R01923, EC 2.3.1.21). Catalysed by carnitine O-palmitoyltransferase 1, liver isoform: Cpt1a (130880305); carnitine O-palmitoyltransferase 2: Cpt2 (130883728); carnitine O-palmitoyltransferase 1, muscle isoform: Cpt1b (130888591); carnitine O-palmitoyltransferase 1, brain isoform: Cpt1c (130868915).
  Glutaryl-CoA => Crotonoyl-CoA. Glutaryl-CoA + FAD <=> FADH2 + Crotonoyl-CoA + CO2 (R02487, EC 1.3.8.6). Catalysed by glutaryl-CoA dehydrogenase: Gcdh (130863991).
  cis,cis-3,6-Dodecadienoyl-CoA <=> trans,cis-Lauro-2,6-dienoyl-CoA (R04756, EC 5.3.3.8). Catalysed by enoyl-CoA hydratase / 3-hydroxyacyl-CoA dehydrogenase / 3,2-trans-enoyl-CoA isomerase: Ehhadh.
  Primary alcohol <=> Aldehyde. Primary alcohol + NAD+ <=> Aldehyde + NADH + H+ (R00623, EC 1.1.1.1). Catalysed by alcohol dehydrogenase 6: 130889990; alcohol dehydrogenase 4: 130889745.
  Aldehyde <=> Fatty acid. Aldehyde + NAD+ + H2O <=> Fatty acid + NADH + H+ (R00631, EC 1.2.1.3). Catalysed by aldehyde dehydrogenase (NAD+): Aldh2 (130871103), Aldh3a2 (130877260), Aldh1b1 (130887897); aldehyde dehydrogenase family 9 member A1: Aldh9a1 (130874372); aldehyde dehydrogenase family 7 member A1: Aldh7a1 (130886877).
  Fatty acid => omega-Hydroxy fatty acid. Fatty acid + Oxygen + [Reduced NADPH---hemoprotein reductase] <=> omega-Hydroxy fatty acid + [Oxidized NADPH---hemoprotein reductase] + H2O (R01348, EC 1.14.14.80). Catalysed by long-chain fatty acid omega-monooxygenase: 130890201.

This pathway is Fatty acid degradation - Chionomys nivalis (European snow vole).
KEGG pathway cnl00071
Class: Metabolism > Lipid metabolism

[Modules complete in this genome]
  beta-Oxidation, acyl-CoA synthesis (M00086)
  beta-Oxidation (M00087)
